Organism: Pseudosulfitobacter pseudonitzschiae SMR1, genome GCF_002222635.1 (Alphaproteobacteria); 12 of 12 orthologous groups of one pathway present.

- ModA, ABC-type molybdate transport system, periplasmic component (COG0725): SULPSESMR1_RS10610 (WP_250161457.1, 284 aa)
- ModB, ABC-type molybdate transport system, permease component (COG4149): SULPSESMR1_RS10615 (WP_089420790.1, 228 aa)
- ModC, ABC-type molybdate transport system, ATPase component (COG4148): SULPSESMR1_RS10620 (WP_089422280.1, 364 aa)
- MoaA, GTP 3',8-cyclase MoaA (COG2896; EC 4.1.99.22): SULPSESMR1_RS09345 (WP_089422259.1, 335 aa)
  GTP + AH2 + S-adenosyl-L-methionine = (8S)-3',8-cyclo-7,8-dihydroguanosine 5'-triphosphate + 5'-deoxyadenosine + L-methionine + A + H(+)
- MoaC, Molybdenum cofactor biosynthesis enzyme MoaC (COG0315; EC 4.6.1.17): SULPSESMR1_RS08815 (WP_240311335.1, 144 aa)
  (8S)-3',8-cyclo-7,8-dihydroguanosine 5'-triphosphate = cyclic pyranopterin phosphate + diphosphate
- MoaE, Molybdopterin synthase catalytic subunit MoaE (COG0314; EC 2.8.1.12): SULPSESMR1_RS12310 (WP_089421091.1, 148 aa)
  2 [molybdopterin-synthase sulfur-carrier protein]-C-terminal-Gly-aminoethanethioate + cyclic pyranopterin phosphate + H2O = molybdopterin + 2 [molybdopterin-synthase sulfur-carrier protein]-C-terminal Gly-Gly + 2 H(+)
- MoaD, Molybdopterin synthase sulfur carrier subunit MoaD (COG1977; EC 2.8.1.12): SULPSESMR1_RS12315 (WP_089421092.1, 81 aa)
  2 [molybdopterin-synthase sulfur-carrier protein]-C-terminal-Gly-aminoethanethioate + cyclic pyranopterin phosphate + H2O = molybdopterin + 2 [molybdopterin-synthase sulfur-carrier protein]-C-terminal Gly-Gly + 2 H(+)
- MobA, Molybdopterin-guanine dinucleotide biosynthesis protein A (COG0746; EC 2.7.7.77): SULPSESMR1_RS12140 (WP_089421061.1, 208 aa)
  Mo-molybdopterin + GTP + H(+) = Mo-molybdopterin guanine dinucleotide + diphosphate
- MobB, Molybdopterin-guanine dinucleotide biosynthesis adapter protein (COG1763): SULPSESMR1_RS12135 (WP_089421060.1, 163 aa)
- ThiF, Molybdopterin biosynthesis adenylyltransferase (COG0476; EC 2.7.7.80): SULPSESMR1_RS00315 (WP_089419035.1, 347 aa), SULPSESMR1_RS19265 (WP_198362903.1, 331 aa)
  [molybdopterin-synthase sulfur-carrier protein]-C-terminal Gly-Gly + ATP + H(+) = [molybdopterin-synthase sulfur-carrier protein]-C-terminal Gly-Gly-AMP + diphosphate
- MoeA, Molybdopterin Mo-transferase (COG0303; EC 2.10.1.1): SULPSESMR1_RS00755 (WP_089419105.1, 418 aa), SULPSESMR1_RS05675 (WP_089419941.1, 337 aa), SULPSESMR1_RS08820 (WP_089420480.1, 390 aa), SULPSESMR1_RS12130 (WP_089421059.1, 698 aa)
  adenylyl-molybdopterin + molybdate = Mo-molybdopterin + AMP + H(+)
- MoaB, Molybdopterin adenylyltransferase MoaB/MogA (COG0521; EC 2.7.7.75): SULPSESMR1_RS12235 (WP_089421078.1, 180 aa)
  molybdopterin + ATP + H(+) = adenylyl-molybdopterin + diphosphate

Pathway or system: Molybdopterin biosynthesis.
